Pathway: Autoimmune thyroid disease - Mustela lutreola (European mink)
KEGG pathway mlk05320
Organism: Mustela lutreola (European mink) (Eukaryotes > Animals > Mammals > Carnivora)
Genes are placed on KEGG's reference pathway by orthology. The organism may not use every step.
Class: Human Diseases > Immune disease

## Interactions and regulation (reference wiring, genes placed by orthology)
CD80/CD86 activates CD28.
FASLG activates FAS.
CD40LG activates CD40.
CD86 activates CD28.

## Genes
TPO (131807442): thyroid peroxidase isoform X1 [K00431; EC 1.11.1.8]
131836421: granzyme B [K01353; EC 3.4.21.79]
CD40 (131807685): tumor necrosis factor receptor superfamily member 5 [K03160]
CD40LG (131821750): CD40 ligand [K03161]
TSHR (131836804): thyrotropin receptor isoform X1 [K04249]
FASLG (131814928): tumor necrosis factor ligand superfamily member 6 [K04389]
FAS (131830067): tumor necrosis factor receptor superfamily member 6 [K04390]
TSHB (131810102): thyrotropin subunit beta [K05251]
CD80 (131825089): CD80 antigen [K05412]
CD86 (131824612): T-lymphocyte activation antigen CD86 isoform X1 [K05413]
131812130: interferon alpha-1/2-like [K05414]
131812466: interferon alpha-1/2-like [K05414]
131812513: interferon alpha-1/2-like [K05414]
131812526: interferon alpha-14-like [K05414]
131812530: interferon alpha-1/2-like [K05414]
131812531: interferon alpha-1/2-like [K05414]
131812533: interferon alpha-1/2-like [K05414]
131812535: interferon alpha-1/2-like [K05414]
131812554: interferon alpha-3-like [K05414]
131812572: interferon alpha-1/2-like [K05414]
131812581: interferon alpha-1/2-like [K05414]
131812595: interferon alpha-1/2-like [K05414]
131812613: interferon alpha-1/2-like [K05414]
131812617: interferon alpha-1/2-like [K05414]
131812618: interferon alpha-1/2-like [K05414]
131812658: interferon alpha-1/2-like [K05414]
131812659: interferon alpha-1/2-like [K05414]
131812838: interferon alpha-1/2-like [K05414]
IL5 (131832021): interleukin-5 [K05428]
IL2 (131828386): interleukin-2 [K05429]
IL4 (131831369): interleukin-4 [K05430]
IL10 (131815004): interleukin-10 [K05443]
CD28 (131827543): CD28 antigen [K06470]
CTLA4 (131827542): cytotoxic T-lymphocyte-associated protein 4 [K06538]
131832674: H-2 class I histocompatibility antigen, Q10 alpha chain-like isoform X1 [K06751]
131833285: patr class I histocompatibility antigen, alpha chain E-like [K06751]
131834381: DLA class I histocompatibility antigen, A9/A9 alpha chain-like isoform X1 [K06751]
131834384: DLA class I histocompatibility antigen, A9/A9 alpha chain-like isoform X1 [K06751]
131834396: HLA class I histocompatibility antigen, alpha chain G-like isoform X1 [K06751]
131830546: LOW QUALITY PROTEIN: SLA class II histocompatibility antigen, DQ haplotype D alpha chain-like [K06752]
131833234: LOW QUALITY PROTEIN: HLA class II histocompatibility antigen, DP alpha 1 chain [K06752]
131834264: HLA class II histocompatibility antigen, DP beta 1 chain-like [K06752]
131834265: HLA class II histocompatibility antigen, DO alpha chain isoform X1 [K06752]
131834269: HLA class II histocompatibility antigen, DM alpha chain isoform X1 [K06752]
131834270: HLA class II histocompatibility antigen, DM beta chain isoform X1 [K06752]
131834274: HLA class II histocompatibility antigen, DO beta chain [K06752]
131834279: HLA class II histocompatibility antigen, DQ beta 2 chain-like isoform X1 [K06752]
131834280: HLA class II histocompatibility antigen, DQ beta 1 chain-like isoform X1 [K06752]
131834281: HLA class II histocompatibility antigen, DQ alpha 2 chain-like [K06752]
131834282: SLA class II histocompatibility antigen, DQ haplotype D alpha chain-like [K06752]
131834285: DLA class II histocompatibility antigen, DR-1 beta chain-like isoform X1 [K06752]
131834286: HLA class II histocompatibility antigen, DR alpha chain [K06752]
131834287: LOW QUALITY PROTEIN: HLA class II histocompatibility antigen, DR alpha chain [K06752]
PRF1 (131828867): perforin-1 isoform X1 [K07818]
CGA (131833124): glycoprotein hormones alpha chain [K08522]
TG (131827733): thyroglobulin [K10809]
